EMBL GEMs Aureimonas altamirensis DSM 21988: Fructose and mannose metabolism
Organism: Aureimonas altamirensis DSM 21988
3 reactions and 3 genes.
The model file names no subsystems; reactions are grouped by the subsystem or pathway that their identifiers have in BiGG, VMH, KEGG or MetaCyc, so a group may be only a fragment of its pathway.

reaction | equation | compartment | EC | gene rule | PMID
FBA2: D Fructose 1 phosphate D glyceraldehyde 3 phosphate lyase | D-Fructose 1-phosphate <=> Dihydroxyacetone phosphate + D-Glyceraldehyde | cytosol | 4.1.2.13 | WP_060603593.1 | -
MAN1PT: Mannose 1 phosphate guanylyltransferase | GTP + H+ + D-Mannose 1-phosphate => GDP-D-mannose + Diphosphate | cytosol | 2.7.7.13 | WP_060608850.1 | -
SBTD_D2: D sorbitol dehydrogenase  D fructose producing | NAD+ + D-Sorbitol => D-Fructose + H+ + NADH | cytosol | 1.1.1.15 | WP_060602227.1 | -